Biotin biosynthesis in BD1-7 clade bacterium

Class: Cofactor biosynthesis. Proteins placed by automatic annotation (unreviewed entries).

Sub-pathway: 7,8-diaminononanoate from 8-amino-7-oxononanoate (SAM route)
Step 1 of 1: adenosylmethionine--8-amino-7-oxononanoate transaminase (EC 2.6.1.62). Genes: bioA (OPDIPICF_03252, A0A5S9QZZ4)
  (8S)-8-amino-7-oxononanoate + S-adenosyl-L-methionine = S-adenosyl-4-methylsulfanyl-2-oxobutanoate + (7R,8S)-7,8-diammoniononanoate [RHEA:16861]

Sub-pathway: biotin from 7,8-diaminononanoate
Step 1 of 2: dethiobiotin synthase (EC 6.3.3.3). Genes: bioD1 (OPDIPICF_00734, A0A5S9N6V2)
  (7R,8S)-7,8-diammoniononanoate + CO2 + ATP = (4R,5S)-dethiobiotin + ADP + phosphate + 3 H(+) [RHEA:15805]
Step 2 of 2: biotin synthase (EC 2.8.1.6). Genes: bioB (OPDIPICF_00731, A0A5S9N4S0)
  (4R,5S)-dethiobiotin + (sulfur carrier)-SH + 2 reduced [2Fe-2S]-[ferredoxin] + 2 S-adenosyl-L-methionine = (sulfur carrier)-H + biotin + 2 5'-deoxyadenosine + 2 L-methionine + 2 oxidized [2Fe-2S]-[ferredoxin] [RHEA:22060]

Not placed at a step:
Member: malonyl-[acyl-carrier protein] O-methyltransferase (EC 2.1.1.197). Genes: bioC (OPDIPICF_00733, A0A5S9N9N0)
  malonyl-[ACP] + S-adenosyl-L-methionine = malonyl-[ACP] methyl ester + S-adenosyl-L-homocysteine [RHEA:17105]
Member: 8-amino-7-oxononanoate synthase (EC 2.3.1.47). Genes: bioF (OPDIPICF_00732, A0A5S9N4S9)
  6-carboxyhexanoyl-[ACP] + L-alanine + H(+) = (8S)-8-amino-7-oxononanoate + holo-[ACP] + CO2 [RHEA:42288]
